farnesylcysteine salvage pathway

Organism: Catharanthus roseus
Source: CroseusCyc enzyme list, placed on PMN pathways by enzyme name (computationally predicted pathway/genome database)

Reaction steps:
1. S-(2E,6E)-farnesyl-L-cysteine + dioxygen + H2O => (2E,6E)-farnesal + L-cysteine + hydrogen peroxide (EC 1.8.3.6; RXN-11623)
   no enzyme is linked to this step in the database
2. (2E,6E)-farnesal + NADPH + H+ => (2E,6E)-farnesol + NADP+ (EC 1.1.1.216; FARNESOL-DEHYDROGENASE-RXN)
   no enzyme is linked to this step in the database
3. CTP + (2E,6E)-farnesol => CDP + (2E,6E)-farnesyl phosphate + H+ (EC 2.7.1.216; RXN-11625)
   enzyme: farnesol kinase, encoded by CRO_123720
4. (2E,6E)-farnesyl phosphate + CTP => (2E,6E)-farnesyl diphosphate + CDP (EC 2.7.4.32; RXN-11626)
   no enzyme is linked to this step in the database

Genes (1): CRO_123720

Identifier: PWY-6577
Synonyms: farnesylcysteine detoxification pathway; (E,E)-farnesyl diphosphate biosynthesis II; all trans-farnesyl diphosphate biosynthesis II; farnesylcysteine from farnesylated protein salvage pathway
Pathway class: All-Trans-Farnesyl-PP-Biosynthesis; Detoxification
Evidence in the reference record: computational

Summary (from the reference record of this pathway):
Protein prenylation is an important regulatory modification that can often affect the ability of proteins to interact with membranes or other proteins. Through a series of successive reactions, prenylated proteins typically end up with a C-terminal cysteine residue bearing a farnesylcysteine or geranylgeranylcysteine methyl ester. Therefore, during the process of prenylated protein degradation, S-(2E,6E)-farnesyl-L-cysteine or all-trans-geranylgeranylcysteine are typically released [PMID 17425716, 19969520]. The pathway depicted here shows a way that these isoprenylcysteine compounds can be recycled for further use in the cell while preventing the accumulation of potentially dangerous substances. For instance, free S-(2E,6E)-farnesyl-L-cysteine can cause problems for cells by acting as a competitive inhibitor of regulatory isoprenylcysteine methyltransferases (ICMTs) that modify prenylated proteins [PMID 19969520]. And, 2-trans,-6-trans-farnesol can be toxic at high levels [PMID 10938345]. Meanwhile, (2E,6E)-farnesyl diphosphate is an important compound used for protein prenylation, sterol biosynthesis, and sesquiterpene biosynthesis [PMID 10557276]. Although this pathway has been hypothesized to occur in Arabidopsis thaliana col and other important enzymatic activities associated with the pathway have been detected in Nicotiana tabacum and Ipomoea batatas, there is no direct evidence for all of the enzymes present in the pathway in any one species. It is also unclear what other species this pathway is likely to exist in. Given the widespread occurence of prenylated proteins and biosynthetic pathways that utilize (2E,6E)-farnesyl diphosphate in the plant kingdom, numerous plant species may use this pathway. However, there are alternative mechanisms for metabolizing S-(2E,6E)-farnesyl-L-cysteine and farnesylcysteine methyl esters that depend on the activity of flavin-dependent monooxygenases or cysteine Β-lyases shown to exist in pigs and rats [PMID 8199308, 2318851] which may also exist in some plants. Yeast also certainly generate farnesylated proteins [PMID 1917931], but the fate of S-(2E,6E)-farnesyl-L-cysteine and farnesylcysteine methyl esters in fungi is unknown. Currently, there is no evidence for the existence of this pathway in prokaryotes. Interestingly, blocks in early steps in this pathway can affect biological processes that depend on protein prenylation. For instance, abscisic acid (ABA)-mediated signaling in Arabidopsis thaliana col involves the targeted methylation of the farnesylcysteine residue on prenylated proteins via isoprenylcysteine methyltransferases (ICMTs). Normal ABA signaling is disrupted when mutants with lowered farnesylcysteine lyase activity have elevated levels of free S-(2E,6E)-farnesyl-L-cysteine that acts as a competitive inhibitor of ICMTs [PMID 17425716, 19969520].
